# Multi-process regulation > G-protein-dependent signalling > G-protein coupled receptor (GPCR)

Organism: Triticum dicoccoides
Source: MapMan bin assignment (PLAZA 5.0)

Genes assigned to this bin (2):
- LOC119337939 (G-protein coupled receptor 1-like)
- TRIDC7AG020100

Identifier: 27.9.1
Parent bin: Multi-process regulation > G-protein-dependent signalling
